MapMan bin: Cell cycle organisation > organellar DNA replication > genome stability maintenance
Species: Allium sativum
Database: MapMan bin assignment (PLAZA 5.0)
Identifier: 13.5.8
Parent bin: Cell cycle organisation > organellar DNA replication
Child terms with annotated genes: Cell cycle organisation > organellar DNA replication > genome stability maintenance > recombinase (RecA) (8); Cell cycle organisation > organellar DNA replication > genome stability maintenance > RecA-activity modulator (RecX) (3); Cell cycle organisation > organellar DNA replication > genome stability maintenance > RecA-activity effector (RadA) (1); Cell cycle organisation > organellar DNA replication > genome stability maintenance > regulatory factor (MSH1) (1)

Cell cycle organisation > organellar DNA replication > genome stability maintenance > recombinase (RecA) (8):
Asa7G02971, Asa6G01419, Asa6G02020, Asa1G02686, Asa7G06671, Asa4G02781, Asa1G00920, Asa3G00161

Cell cycle organisation > organellar DNA replication > genome stability maintenance > RecA-activity modulator (RecX) (3):
Asa1G00350, Asa2G01970, Asa2G06886

Cell cycle organisation > organellar DNA replication > genome stability maintenance > RecA-activity effector (RadA) (1):
Asa6G01815

Cell cycle organisation > organellar DNA replication > genome stability maintenance > regulatory factor (MSH1) (1):
Asa7G04236
